# Sphingolipid Metabolism (SMP0087398, PW088417)

Organism: Drosophila melanogaster
Category: Metabolite Pathway / Metabolic
Propagated by homology from SMP0000034

## Steps
1. Palmityl-CoA + L-Serine => 3-Dehydrosphinganine + Carbon dioxide; catalyst: Serine palmitoyltransferase 1 (Spt-I, lace); EC 2.3.1.50; in Cytosol
2. Dihydroceramide => Ceramide (d18:1/18:0); catalyst: Des-1 protein (ifc); in Endoplasmic Reticulum Membrane
3. Water + Ceramide (d18:1/18:0) => Sphingosine; catalyst: Alkaline ceramidase (bwa); EC 3.5.1.23; in Endoplasmic Reticulum Membrane
4. Sphingosine + Adenosine triphosphate => Sphingosine 1-phosphate + Adenosine diphosphate; catalyst: LD11247p (Sk2); EC 2.7.1.91; in Endoplasmic Reticulum Membrane
5. Sphingosine 1-phosphate => Palmitaldehyde + O-Phosphoethanolamine; catalyst: Sphingosine-1-phosphate lyase (Sply); EC 4.1.2.27; in Endoplasmic Reticulum Membrane
6. Sphingosine 1-phosphate + Adenosine diphosphate => Sphingosine + Adenosine triphosphate; EC 3.1.3.-; in Endoplasmic Reticulum Membrane
7. Phosphate + Sphingosine => Sphingosine 1-phosphate + Water; catalyst: Putative phosphatidate phosphatase (wun); EC 3.1.3.4; in Cell Membrane
8. Adenosine triphosphate + Ceramide (d18:1/18:0) => Adenosine diphosphate + CerP(d18:1/18:0); catalyst: Ceramide kinase, isoform A (Cerk); EC 2.7.1.138; in Cell Membrane
9. CerP(d18:1/18:0) + Water => Phosphate + Ceramide (d18:1/18:0); catalyst: Putative phosphatidate phosphatase (wun); EC 3.1.3.4; in Cell Membrane
10. Ceramide (d18:1/18:0) => CerP(d18:1/18:0); EC 3.1.3.-; in Endoplasmic Reticulum Membrane
11. Ceramide (d18:1/18:0) + PC(15:0/18:2(9Z,12Z)) => SM(d18:1/18:0) + Galactosylglycerol; catalyst: Sphingomyelin synthase-related 1 (SMSr); EC 2.7.8.27; in Golgi apparatus
12. Water + SM(d18:1/18:0) => Ceramide (d18:1/18:0) + Phosphorylcholine; EC 3.1.4.12; in Golgi apparatus
13. Ceramide (d18:1/18:0) => Galactosylceramide (d18:1/16:0); catalyst: UDP-glucuronosyltransferase (Ugt50B3); EC 2.4.1.45; in Endoplasmic Reticulum Membrane
14. Galactosylceramide (d18:1/16:0) => Ceramide (d18:1/18:0); EC 3.2.1.46; in Lysosome
15. Ceramide (d18:1/18:0) + Uridine diphosphate glucose => Uridine 5'-diphosphate + Glucosylceramide; catalyst: Ceramide glucosyltransferase (GlcT); EC 2.4.1.80; in Endoplasmic Reticulum Membrane
16. Water + Glucosylceramide => D-Glucose + Ceramide (d18:1/18:0); catalyst: Glucosylceramidase (Gba1a); EC 3.2.1.45; in Lysosome
17. Glucosylceramide + Uridine diphosphate glucose => Uridine 5'-diphosphate + Lactosylceramide (d18:1/12:0); catalyst: Beta4GalNAcTA (beta4GalNAcTA); in Golgi apparatus
18. Lactosylceramide (d18:1/12:0) => Glucosylceramide; EC 3.2.1.23; in Cytosol
19. Galactosylceramide (d18:1/16:0) + Phosphoadenosine phosphosulfate => Adenosine 3',5'-diphosphate + 3-O-Sulfogalactosylceramide (d18:1/24:0); EC 2.8.2.11; in Golgi apparatus
20. Water + 3-O-Sulfogalactosylceramide (d18:1/24:0) => Sulfate + Galactosylceramide (d18:1/16:0); catalyst: Extracellular sulfatase SULF-1 homolog (Sulf1); EC 3.1.6.8; in Lysosome
21. Galactosylceramide (d18:1/16:0) => N-acetylneuraminyl-Galactosylceramide; EC 3.2.1.18; in Endoplasmic Reticulum
22. Galabiosylceramide (d18:1/22:0) => D-Galactose + Galactosylceramide (d18:1/16:0); catalyst: Alpha-galactosidase (CG5731); EC 3.2.1.22; in Lysosome
23. Galabiosylceramide (d18:1/22:0) + Phosphoadenosine phosphosulfate => Adenosine 3',5'-diphosphate + Galabiosylceramide-sulfate; EC 2.8.2.11; in Golgi apparatus
24. Dihydroceramide => Sphinganine; catalyst: Alkaline ceramidase (bwa); EC 3.5.1.-; in Cytosol
25. Sphinganine + NADPH => 3-Dehydrosphinganine + NADP; catalyst: Dehydrogenase/reductase SDR family protein 7-like (CG7601); EC 1.1.1.102; in Cytosol
26. Sphinganine + Adenosine triphosphate => Adenosine diphosphate + Sphinganine 1-phosphate; catalyst: LD11247p (Sk2); EC 2.7.1.91; in Cytosol
27. Sphinganine 1-phosphate + Adenosine diphosphate => Adenosine triphosphate + Sphinganine; EC 3.1.3.-; in Endoplasmic Reticulum
28. Sphinganine 1-phosphate + Water => Phosphate + Sphinganine; catalyst: Putative phosphatidate phosphatase (wun); EC 3.1.3.4; in Cell Membrane
29. Sphinganine 1-phosphate => Palmitaldehyde + O-Phosphoethanolamine; catalyst: Sphingosine-1-phosphate lyase (Sply); EC 4.1.2.27; in Endoplasmic Reticulum Membrane

## Linked pathways
Glycine and Serine Metabolism (SMP0000004) via L-Serine

## Proteins
Extracellular sulfatase SULF-1 homolog (Sulf1, Q9NIH6); Des-1 protein (ifc, Q94515); Beta4GalNAcTA (beta4GalNAcTA, Q7KN92); Alkaline ceramidase (bwa, Q8WSF4); Ceramide kinase, isoform A (Cerk, Q9VNA6); Sphingomyelin synthase-related 1 (SMSr, Q9VS61); Glucosylceramidase (Gba1a, Q95SL4); UDP-glucuronosyltransferase (Ugt50B3, Q8SYL7); Ceramide glucosyltransferase (GlcT, Q9W297); LD36009p (lace, Q9V3F2); RE58623p (Spt-I, Q6NR46); LD11247p (Sk2, Q8T0C1); Alpha-galactosidase (CG5731, Q9VL27); Sphingosine-1-phosphate lyase (Sply, Q0E946); Putative phosphatidate phosphatase (wun, Q9U9Y7); Dehydrogenase/reductase SDR family protein 7-like (CG7601, Q9Y140)

## Metabolites
3-Dehydrosphinganine; 3-O-Sulfogalactosylceramide (d18:1/24:0); Adenosine 3',5'-diphosphate; Adenosine diphosphate; Adenosine triphosphate; Carbon dioxide; CerP(d18:1/18:0); Ceramide (d18:1/18:0); D-Galactose; D-Glucose; Dihydroceramide; Galabiosylceramide (d18:1/22:0); Galabiosylceramide-sulfate; Galactosylceramide (d18:1/16:0); Galactosylglycerol; Glucosylceramide; L-Serine; Lactosylceramide (d18:1/12:0); N-acetylneuraminyl-Galactosylceramide; NADP; NADPH; O-Phosphoethanolamine; PC(15:0/18:2(9Z,12Z)); Palmitaldehyde; Palmityl-CoA; Phosphate; Phosphoadenosine phosphosulfate; Phosphorylcholine; SM(d18:1/18:0); Sphinganine; Sphinganine 1-phosphate; Sphingosine; Sphingosine 1-phosphate; Sulfate; Uridine 5'-diphosphate; Uridine diphosphate glucose; Water

## Summary
The sphingolipid metabolism pathway depicted here describes the synthesis of sphingolipids which include sphingomyelins, ceramides, phosphoceramides, glucosylceramides, galactosylceramides, sulfagalactosylceramides, lactosylceramides, and various other ceramides. The core of a sphingolipid is the long-chain amino alcohol called sphingosine. Amino acylation, with a long-chain fatty acid, at the 2-carbon position of sphingosine yields a ceramide. Sphingolipids are a component of all membranes but are particularly abundant in the myelin sheath. De novo sphingolipid synthesis begins at the cytoplasmic side of the ER (endoplasmic reticulum) with the formation of 3-keto-dihydrosphingosine (also known as 3-ketosphinganine) by the enzyme known as serine palmitoyltransferase (SPT). The preferred substrates for this reaction are palmitoyl-CoA and serine. Next, 3-keto-dihydrosphingosine is reduced to form dihydrosphingosine (also known as sphinganine) via the enzyme 3-ketodihydrosphingosine reductase (KDHR), which is also known as 3-ketosphinganine reductase. Dihydrosphingosine (sphinganine) is acylated by the action of several dihydroceramide synthases (CerS) to form dihydroceramide. Dihydroceramide is then desaturated in the original palmitic portion of the lipid via dihydroceramide desaturase 1 (DES1) to form ceramide. Following the conversion to ceramide, sphingosine is released via the action of ceramidase. Sphingosine can be re-converted into a ceramide by condensation with an acyl-CoA catalyzed by the various CerS enzymes. Ceramide may be phosphorylated by ceramide kinase to form ceramide-1-phosphate. Alternatively, it may be glycosylated by glucosylceramide synthase (to form a glucosylceramide) or galactosylceramide synthase (to form a galactosylceramide). Additionally, it can be converted to sphingomyelin by the addition of a phosphorylcholine headgroup by sphingomyelin synthase (SMS). Sphingomyelins are the only sphingolipids that are phospholipids. Diacylglycerol is also generated via this process. Alternately, ceramide may be broken down by a ceramidase to form sphingosine. Sphingosine may be phosphorylated to form sphingosine-1-phosphate, which may, in turn, be dephosphorylated to regenerate sphingosine. Sphingolipid catabolism allows the reversion of these metabolites to ceramide. The complex glycosphingolipids are hydrolyzed to glucosylceramide and galactosylceramide. These lipids are then hydrolyzed by beta-glucosidases and beta-galactosidases to regenerate ceramide. Similarly, sphingomyelins may be broken down by sphingomyelinase to create ceramides and phosphocholine. The only route by which sphingolipids are converted into non-sphingolipids is through sphingosine-1-phosphate lyase. This forms ethanolamine phosphate and hexadecenal.

## References
PMID 10731132, PMID 12537572, PMID 10731138, PMID 8985246, PMID 12537568